Glyoxylate cycle in Mycobacterium florentinum

Class: Carbohydrate metabolism. Proteins placed by automatic annotation (unreviewed entries).

Sub-pathway: (S)-malate from isocitrate
Step 2 of 2: malate synthase (EC 2.3.3.9). Genes: glcB (AWC05_28625, A0A1X1TZX3)
  glyoxylate + acetyl-CoA + H2O = (S)-malate + CoA + H(+) [RHEA:18181]
